Organism: Trifolium pratense
Source: MapMan bin assignment (PLAZA 5.0)

Genes assigned to this bin (1):
- TPR.G21742

MapMan bin: DNA damage response > homologous recombination repair (HR) > ssDNA endonuclease (COM1/SAE2)
Identifier: 14.3.7
Parent bin: DNA damage response > homologous recombination repair (HR)
